Lipoprotein biosynthesis (N-acyl transfer) in Desulfobacca acetoxidans DSM 11109

Class: Protein modification. Proteins placed by automatic annotation (unreviewed entries).

Member: apolipoprotein N-acyltransferase (EC 2.3.1.269). Genes: lnt (Desac_2765, F2NE10)
  N-terminal S-1,2-diacyl-sn-glyceryl-L-cysteinyl-[lipoprotein] + a glycerophospholipid = N-acyl-S-1,2-diacyl-sn-glyceryl-L-cysteinyl-[lipoprotein] + a 2-acyl-sn-glycero-3-phospholipid + H(+) [RHEA:48228]
